Arginine biosynthesis in Kaustia mangrovi R1DC25

Genome GCF_015482775.1 (Alphaproteobacteria); 12 of 12 orthologous groups present.

- ArgA, N-acetylglutamate synthase (COG1246; EC 2.3.1.1): HW532_RS05820 (WP_213163490.1, 279 aa)
- ArgJ, Glutamate N-acetyltransferase (ornithine transacetylase) (COG1364; EC 2.3.1.1;EC 2.3.1.35): HW532_RS10400 (WP_213164295.1, 412 aa)
- ArgB, N-acetylglutamate kinase (COG0548; EC 2.7.2.8): HW532_RS14765 (WP_213161195.1, 311 aa)
- ArgC, N-acetyl-gamma-glutamylphosphate reductase (COG0002; EC 1.2.1.38): HW532_RS21220 (WP_213162360.1, 346 aa)
- ArgD, Acetylornithine aminotransferase (COG0160; EC 2.6.1.11): HW532_RS06975 (WP_213163702.1, 438 aa)
- ArgD, Acetylornithine aminotransferase (COG4992; EC 2.6.1.11;EC 2.6.1.17): HW532_RS07200 (WP_213163742.1, 437 aa), HW532_RS13290 (WP_213160938.1, 401 aa), HW532_RS17965 (WP_213161782.1, 469 aa)
- ArgE, Acetylornithine deacetylase (COG0624; EC 3.5.1.16): HW532_RS06825 (WP_213163673.1, 378 aa), HW532_RS07830 (WP_213163849.1, 385 aa), HW532_RS10505 (WP_213164316.1, 383 aa), HW532_RS14055 (WP_213161067.1, 385 aa), HW532_RS14610 (WP_246479120.1, 410 aa), HW532_RS14800 (WP_213161202.1, 400 aa), HW532_RS16165 (WP_213161449.1, 417 aa), HW532_RS16650 (WP_213161538.1, 408 aa), HW532_RS16675 (WP_213161543.1, 428 aa), HW532_RS17700 (WP_213161733.1, 469 aa), HW532_RS19625 (WP_213162079.1, 412 aa)
- CarA, Carbamoylphosphate synthase small subunit (COG0505; EC 6.3.5.5): HW532_RS00670 (WP_213162601.1, 415 aa)
- CarB, Carbamoylphosphate synthase large subunit (COG0458; EC 6.3.5.5): HW532_RS06810 (WP_213163670.1, 1092 aa)
- ArgF, Ornithine carbamoyltransferase (COG0078; EC 2.1.3.3): HW532_RS12630 (WP_213160821.1, 333 aa), HW532_RS13295 (WP_213160939.1, 312 aa)
- ArgG, Argininosuccinate synthase (COG0137; EC 6.3.4.5): HW532_RS05905 (WP_213163506.1, 404 aa)
- ArgH, Argininosuccinate lyase (COG0165; EC 4.3.2.1): HW532_RS06160 (WP_213163550.1, 460 aa), HW532_RS16000 (WP_213161419.1, 512 aa)
